A KEGG organism pathway
Organism: Neobacillus cucumis (Prokaryotes > Bacteria > Bacilli > Neobacillus)
Genes are placed on KEGG's reference pathway by orthology. The organism may not use every step.
Only part of this genome's gene assignments is listed here.

[Reactions]
  L-Glutamate => L-Glutamyl 5-phosphate. ATP + L-Glutamate <=> ADP + L-Glutamyl 5-phosphate (R00239, EC 2.7.2.11). Catalysed by glutamate 5-kinase: proB (QNK12_17275).
  L-Glutamyl 5-phosphate => L-Glutamate 5-semialdehyde. L-Glutamate 5-semialdehyde + Orthophosphate + NADP+ <=> L-Glutamyl 5-phosphate + NADPH + H+ (R03313, EC 1.2.1.41). Catalysed by glutamate-5-semialdehyde dehydrogenase: QNK12_17270.

Name of this pathway: Carbapenem biosynthesis - Neobacillus cucumis
KEGG pathway ncm00332
Class: Metabolism > Biosynthesis of other secondary metabolites
